Pathway: Benzoate degradation - Devosia rhizosphaerae
KEGG pathway dri00362
Organism: Devosia rhizosphaerae (Prokaryotes > Bacteria > Alphaproteobacteria > Devosia)
Projected from a reference pathway through KEGG orthologs, so not all of it need apply to this organism.
Only part of this genome's gene assignments is listed here.
Class: Metabolism > Xenobiotics biodegradation and metabolism

Reactions:
3-Oxoadipyl-CoA => Succinyl-CoA + Acetyl-CoA. Succinyl-CoA + Acetyl-CoA <=> CoA + 3-Oxoadipyl-CoA (R00829, EC 2.3.1.174). Catalysed by 3-oxoadipyl-CoA thiolase: pcaF (QOV41_19040).
3,4-Dihydroxybenzoate => 3-Carboxy-cis,cis-muconate. 3,4-Dihydroxybenzoate + Oxygen <=> 3-Carboxy-cis,cis-muconate (R01631, EC 1.13.11.3). Catalysed by protocatechuate 3,4-dioxygenase, alpha subunit: pcaG (QOV41_19060); protocatechuate 3,4-dioxygenase, beta subunit: pcaH (QOV41_19065).
2-Carboxy-2,5-dihydro-5-oxofuran-2-acetate <=> 2-Oxo-2,3-dihydrofuran-5-acetate. 2-Carboxy-2,5-dihydro-5-oxofuran-2-acetate <=> 2-Oxo-2,3-dihydrofuran-5-acetate + CO2 (R03470, EC 4.1.1.44). Catalysed by 4-carboxymuconolactone decarboxylase: pcaC (QOV41_19070).
4-Hydroxybenzoate <=> 3,4-Dihydroxybenzoate. 4-Hydroxybenzoate + Oxygen + NADPH + H+ <=> 3,4-Dihydroxybenzoate + NADP+ + H2O (R01298, EC 1.14.13.2). Catalysed by p-hydroxybenzoate 3-monooxygenase: pobA (QOV41_19090).
